biotin-carboxyl carrier protein assembly

Organism: Dianthus caryophyllus
Source: CarnationCyc enzyme list, placed on PMN pathways by enzyme name (computationally predicted pathway/genome database)

Identifier: PWY0-1264
Synonyms: BCCP assembly; [biotin-carboxyl carrier protein]
Pathway class: Generation of Precursor Metabolites and Energy
Linked pathways: acetyl-CoA -> pyruvate decarboxylation to acetyl CoA; malonyl-CoA -> fatty acid biosynthesis initiation I
Evidence in the reference record: experimental

Summary (from the reference record of this pathway):
General Background Biotin-dependent carboxylases constitute a group of enzymes with many common features in structure and mechanism. These enzymes have been identified in prokaryotic and eukaryotic organisms. Some members of this family include acetyl-CoA carboxylase, propionyl-CoA carboxylase, pyruvate decarboxylase and the Propionibacterium freudenreichii transcarboxylase [PMID 8366018]. These enzymes are involved in various metabolic reactions such as lipogenesis, gluconeogenesis, and amino acid metabolism. Another group of bioin-dependent enzymes are the decarboxylases mediating sodium transport [PMID 2896195] (for an example, see biotin-dependent malonate decarboxylase from Malonomonas rubra). The different biotin-dependent enzymes have different architectures in different organisms. For example, eukaryotic acetyl-CoA carboxylases contain three functional modules in one large polypeptide (biotin carboxylase/biotin-carboxyl-carrier protein/carboxyltransferase), eukaryotic propionyl-CoA-carboxylases and bifunctional acetyl/propionyl-CoA carboxylases of Mycobacteria are composed of a coupled biotin carboxylase/biotin-carboxyl-carrier protein polypeptide and separate carboxyltransferase proteins, while all the subunits of Escherichia coli acetyl-CoA carboxylase exist as single proteins [PMID 8102604, 7909542, 8772169]. About This Pathway The enzyme acetyl-CoA carboxylase is one of the key enzymes in the biosynthesis of fatty acids (see superpathway of fatty acid biosynthesis initiation (E. coli)). The Escherichia coli K-12 enzyme complex is composed of two catalytic units and one carrier protein, encoded by four different genes. The catalytic units are biotin carboxylase (BC), a homodimer encoded by the accC gene, and acetyl-CoA carboxylase (ACCT), an α2β2 tetramer, encoded by the accA and accD genes. The carrier protein is the biotin carboxyl carrier protein (BCCP), a homodimer encoded by the accB gene. The BCCP monomer is biotinylated by the enzyme biotin-[acetyl-CoA-carboxylase] ligase. Following dimerization of the biotinylated monomers, biotin carboxylase (BC) catalyzes the addition of CO2 to the carrier protein dimer, forming a carboxylated-biotinylated [BCCP dimer] (carboxy-BCCP). a carboxylated-biotinylated [BCCP dimer] in turn is the substrate for ACCT, which transfers the carboxy group to acetyl-CoA, resulting in the formation of malonyl-CoA and the regeneration of biotin carboxyl carrier protein (dimer). Both biotinylation and carboxylation of the carrier protein require ATP, while the last step, transfer of the carboxy group to acetyl-CoA, does not [PMID 15749055]. The pathway has been summarized by the EC reaction 6.4.1.2, as follows: ATP + acetyl-CoA + hydrogencarbonate → malonyl-CoA + ADP + phosphate + H+

Reactions in order:
1. a [biotin carboxyl-carrier protein]-L-lysine + biotin + ATP => diphosphate + AMP + a [biotin carboxyl-carrier protein]-N6-biotinyl-L-lysine + H+ (EC 6.3.4.15; BIOTINLIG-RXN)
   enzyme: biotin-[acetyl-CoA-carboxylase] ligase, encoded by DCA45766, DCA40163, DCA8113, DCA53161, DCA28597, DCA16877
2. 2 [biotin carboxyl-carrier protein]-N6-biotinyl-L-lysine => a [biotin carboxyl-carrier-protein dimer]-N6-biotinyl-L-lysine (RXN-7101; spontaneous)
3. a [biotin carboxyl-carrier-protein dimer]-N6-biotinyl-L-lysine + hydrogen carbonate + ATP => phosphate + a [carboxyl-carrier protein dimer]-N6-carboxybiotinyl-L-lysine + ADP + H+ (EC 6.3.4.14; BIOTIN-CARBOXYL-RXN)
   enzyme: biotin carboxylase, encoded by DCA29577, DCA4425, DCA20069, DCA12307
   follows step 4
4. acetyl-CoA + a [carboxyl-carrier protein dimer]-N6-carboxybiotinyl-L-lysine => malonyl-CoA + a [biotin carboxyl-carrier-protein dimer]-N6-biotinyl-L-lysine (EC 2.1.3.15; RXN0-5055)
   no enzyme is linked to this step in the database

Genes (10): DCA45766, DCA40163, DCA8113, DCA53161, DCA28597, DCA16877, DCA29577, DCA4425, DCA20069, DCA12307
